L-arginine biosynthesis in Phocaeicola dorei CL02T12C06

Class: Amino-acid biosynthesis. Proteins placed by automatic annotation (unreviewed entries).

Sub-pathway: N(2)-acetyl-L-ornithine from L-glutamate
Step 2 of 4: acetylglutamate kinase (EC 2.7.2.8). Genes: argB (HMPREF1064_01297, I9R3X4)
  N-acetyl-L-glutamate + ATP = N-acetyl-L-glutamyl 5-phosphate + ADP [RHEA:14629]
Step 3 of 4: N-acetyl-gamma-glutamyl-phosphate reductase (EC 1.2.1.38). Genes: argC (HMPREF1064_04185, I9QF13)
  N-acetyl-L-glutamate 5-semialdehyde + phosphate + NADP(+) = N-acetyl-L-glutamyl 5-phosphate + NADPH + H(+) [RHEA:21588]

Sub-pathway: carbamoyl phosphate from bicarbonate
Step 1 of 1: carbamoyl-phosphate synthase (glutamine-hydrolyzing) (EC 6.3.5.5). Genes: carA (HMPREF1064_02524, I9FJ54)
  hydrogencarbonate + L-glutamine + 2 ATP + H2O = carbamoyl phosphate + L-glutamate + 2 ADP + phosphate + 2 H(+) [RHEA:18633]
  L-glutamine + H2O = L-glutamate + NH4(+) [RHEA:15889]

Sub-pathway: L-arginine from L-ornithine and carbamoyl phosphate
Step 3 of 3: argininosuccinate lyase (EC 4.3.2.1). Genes: argH (HMPREF1064_01867, I8WDQ2)
  2-(N(omega)-L-arginino)succinate = fumarate + L-arginine [RHEA:24020]

Not placed at a step:
Member: N-succinylornithine carbamoyltransferase (EC 2.1.3.11). Genes: argF' (HMPREF1064_04154, I8VRM5)
  N(2)-succinyl-L-ornithine + carbamoyl phosphate = N(2)-succinyl-L-citrulline + phosphate + H(+) [RHEA:25884]
Other members. Genes: HMPREF1064_04186 (I8VRI4), argR (HMPREF1064_04188, I9F4U1)
